A KEGG organism pathway
Organism: Micromonospora maris (Prokaryotes > Bacteria > Actinomycetota > Micromonospora)
Genes are placed on KEGG's reference pathway by orthology. The organism may not use every step.

Reactions
L-Glutamate => L-Glutamyl 5-phosphate. ATP + L-Glutamate <=> ADP + L-Glutamyl 5-phosphate (R00239, EC 2.7.2.11). Catalysed by glutamate 5-kinase: VAB18032_01395.
L-Glutamyl 5-phosphate => L-Glutamate 5-semialdehyde. L-Glutamate 5-semialdehyde + Orthophosphate + NADP+ <=> L-Glutamyl 5-phosphate + NADPH + H+ (R03313, EC 1.2.1.41). Catalysed by glutamate-5-semialdehyde dehydrogenase: proA (VAB18032_01400).

Compounds on the reference map, across all species
CoA; L-Glutamate; Malonyl-CoA; L-Proline; Pantetheine; Pantetheine 4'-phosphate; L-Glutamate 5-semialdehyde; L-Glutamyl 5-phosphate; (S)-1-Pyrroline-5-carboxylate; Thienamycin; (5R)-Carbapen-2-em-3-carboxylate; Epithienamycin E; (2S,5S)-trans-Carboxymethylproline; (3S,5S)-Carbapenam-3-carboxylic acid; 8-Dehydroxythienamycin; Northienamycin; PS-5; OA-6129 B1; OA-6129 B2; N-Acetylthienamycin; Epithienamycin F; OA-6129 A; OA-6129 C; MM 4550; Deacetylepithienamycin F; C20818; C20819; 2,3-Dihydrothienamycin; C20821; C20822; C20823; (2R,3R,5R)-2-(S-Pantetheinyl)-carbapenam-3-carboxylate; (2R,3R,5S,6R)-6-(Methyl)-2-(S-pantetheinyl)-carbapenam-3-carboxylate; (2R,3R,5S,6R)-6-(Ethyl)-2-(S-pantetheinyl)-carbapenam-3-carboxylate; C23073

Name of this pathway: Carbapenem biosynthesis - Micromonospora maris
KEGG pathway vma00332
Class: Metabolism > Biosynthesis of other secondary metabolites

Carbapenems are broad-spectrum beta-lactam antibiotics, which are often considered as the antibiotics of last resort. A naturally occurring carbapenem, thienamycin, was first discovered in Streptomyces cattleya. This diagram shows how a simple carbapenem, carbapenem-3-carboxylate, is synthesized from malonyl-CoA and pyrroline-5-carboxylate. For structurally complex carbapenems, such as thienamycin, olivanic acid, epi-thienamycin and carbapenems of the OA-6129 group, uncertainty remains about the mechanism and timing for the inversion of the C-5 carbapenam bridgehead, the desaturation of the C-2/C-3 bond and the attachment of the C-2 and C-6 side chains.

Related pathways
Arginine and proline metabolism
